L-threonine biosynthesis in Myxococcus llanfairpwllgwyngyllgogerychwyrndrobwllllantysiliogogogochensis

Class: Amino-acid biosynthesis. Proteins placed by automatic annotation (unreviewed entries).

Sub-pathway: L-threonine from L-aspartate
Step 1 of 5: aspartate kinase (EC 2.7.2.4). Genes: FJV41_23800 (A0A540WWV5), FJV41_05195 (A0A540X787)
  L-aspartate + ATP = 4-phospho-L-aspartate + ADP [RHEA:23776]
Step 1 of 5: aspartate kinase (EC 2.7.2.4); homoserine dehydrogenase (EC 1.1.1.3). Genes: thrA (FJV41_23150, A0A540WX59), thrA (FJV41_18495, A0A540WZR3)
  L-aspartate + ATP = 4-phospho-L-aspartate + ADP [RHEA:23776]
  L-homoserine + NAD(+) = L-aspartate 4-semialdehyde + NADH + H(+) [RHEA:15757]
  L-homoserine + NADP(+) = L-aspartate 4-semialdehyde + NADPH + H(+) [RHEA:15761]
Step 4 of 5: homoserine kinase (EC 2.7.1.39). Genes: thrB (FJV41_37420, A0A540WQX3)
  L-homoserine + ATP = O-phospho-L-homoserine + ADP + H(+) [RHEA:13985]
Step 5 of 5: threonine synthase (EC 4.2.3.1). Genes: FJV41_28380 (A0A540WVV0)
  O-phospho-L-homoserine + H2O = L-threonine + phosphate [RHEA:10840]

Not placed at a step:
Other members. Genes: asd (FJV41_12420, A0A540X4P1)
